A KEGG organism pathway
Organism: Shewanella denitrificans (Prokaryotes > Bacteria > other Gammaproteobacteria > Shewanella)
The steps and any description are KEGG's general ones. This genome's genes are matched to them by orthology.

## Reaction sequence 1 (genes listed for only part of it)
Step 1: Sulfur-carrier protein => Adenylyl-[sulfur-carrier protein]. Sulfur-carrier protein + ATP <=> Adenylyl-[sulfur-carrier protein] + Diphosphate (R07459, EC 2.7.7.73). Catalysed by sulfur carrier protein ThiS adenylyltransferase: Sden_1772.
Step 2: Adenylyl-[sulfur-carrier protein] => Thiocarboxy-[sulfur-carrier protein]. [Enzyme]-S-sulfanylcysteine + Adenylyl-[sulfur-carrier protein] + Reduced acceptor <=> AMP + Thiocarboxy-[sulfur-carrier protein] + [Enzyme]-cysteine + Acceptor (R07461, EC 2.8.1.4). Catalysed by tRNA uracil 4-sulfurtransferase: Sden_2566.
Step 3: New starting compound: L-Tyrosine => Iminoglycine. L-Tyrosine + S-Adenosyl-L-methionine + Reduced acceptor <=> Iminoglycine + 4-Cresol + 5'-Deoxyadenosine + L-Methionine + Acceptor (R10246, EC 4.1.99.19). Catalysed by 2-iminoacetate synthase: Sden_1775.
Step 4: 1-Deoxy-D-xylulose 5-phosphate + Iminoglycine + Thiocarboxy-[sulfur-carrier protein] => 2-[(2R,5Z)-2-Carboxy-4-methylthiazol-5(2H)-ylidene]ethyl phosphate. 1-Deoxy-D-xylulose 5-phosphate + Iminoglycine + Thiocarboxy-[sulfur-carrier protein] <=> 2-[(2R,5Z)-2-Carboxy-4-methylthiazol-5(2H)-ylidene]ethyl phosphate + Sulfur-carrier protein + 2 H2O (R10247, EC 2.8.1.10). Catalysed by thiazole synthase: Sden_1774.
Step 5: 2-[(2R,5Z)-2-Carboxy-4-methylthiazol-5(2H)-ylidene]ethyl phosphate => 2-(2-Carboxy-4-methylthiazol-5-yl)ethyl phosphate. Reaction R09977. No gene is listed for this step.
Step 6: New starting compound: Aminoimidazole ribotide => 4-Amino-2-methyl-5-(phosphooxymethyl)pyrimidine. Aminoimidazole ribotide + S-Adenosyl-L-methionine <=> 4-Amino-2-methyl-5-(phosphooxymethyl)pyrimidine + 5'-Deoxyadenosine + L-Methionine + Formate + CO (R03472, EC 4.1.99.17). Catalysed by phosphomethylpyrimidine synthase: Sden_1770.
Step 7: 4-Amino-2-methyl-5-(phosphooxymethyl)pyrimidine => 4-Amino-5-hydroxymethyl-2-methylpyrimidine diphosphate. ATP + 4-Amino-2-methyl-5-(phosphooxymethyl)pyrimidine <=> ADP + 4-Amino-5-hydroxymethyl-2-methylpyrimidine diphosphate (R04509, EC 2.7.4.7). Catalysed by hydroxymethylpyrimidine kinase / phosphomethylpyrimidine kinase / thiamine-phosphate diphosphorylase: Sden_1771.
Step 8: 4-Amino-5-hydroxymethyl-2-methylpyrimidine diphosphate + 2-(2-Carboxy-4-methylthiazol-5-yl)ethyl phosphate => Thiamin monophosphate. 4-Amino-5-hydroxymethyl-2-methylpyrimidine diphosphate + 2-(2-Carboxy-4-methylthiazol-5-yl)ethyl phosphate <=> Thiamin monophosphate + Diphosphate + CO2 (R10712, EC 2.5.1.3). Catalysed by hydroxymethylpyrimidine kinase / phosphomethylpyrimidine kinase / thiamine-phosphate diphosphorylase: Sden_1771.
Step 9: Thiamin monophosphate => Thiamin diphosphate. ATP + Thiamin monophosphate <=> ADP + Thiamin diphosphate (R00617, EC 2.7.4.16). Catalysed by thiamine-monophosphate kinase: Sden_1149.

## Reaction sequence 2 (genes listed for only part of it)
Step 1: 5-(2-Hydroxyethyl)-4-methylthiazole => 4-Methyl-5-(2-phosphooxyethyl)thiazole. Reaction R04448. No gene is listed for this step.
Step 2: New starting compound: 4-Amino-5-hydroxymethyl-2-methylpyrimidine => 4-Amino-2-methyl-5-(phosphooxymethyl)pyrimidine. ATP + 4-Amino-5-hydroxymethyl-2-methylpyrimidine <=> ADP + 4-Amino-2-methyl-5-(phosphooxymethyl)pyrimidine (R03471, EC 2.7.1.49). Catalysed by hydroxymethylpyrimidine kinase / phosphomethylpyrimidine kinase / thiamine-phosphate diphosphorylase: Sden_1771.
Step 3: 4-Amino-2-methyl-5-(phosphooxymethyl)pyrimidine => 4-Amino-5-hydroxymethyl-2-methylpyrimidine diphosphate. Reaction R04509 (Sden_1771), as in step 7 of reaction sequence 1.
Step 4: 4-Amino-5-hydroxymethyl-2-methylpyrimidine diphosphate + 4-Methyl-5-(2-phosphooxyethyl)thiazole => Thiamin monophosphate. 4-Amino-5-hydroxymethyl-2-methylpyrimidine diphosphate + 4-Methyl-5-(2-phosphooxyethyl)thiazole <=> Diphosphate + Thiamin monophosphate (R03223, EC 2.5.1.3). Catalysed by hydroxymethylpyrimidine kinase / phosphomethylpyrimidine kinase / thiamine-phosphate diphosphorylase: Sden_1771.

## Further reactions
- Thiamin monophosphate => Thiamine. Thiamin monophosphate + H2O <=> Thiamine + Orthophosphate (R02135, EC 3.1.3.1, 3.1.3.100). Catalysed by alkaline phosphatase: Sden_2371, Sden_2976; ribosome biogenesis GTPase / thiamine phosphate phosphatase: Sden_3213.
- Thiamin diphosphate => Thiamin monophosphate. Thiamin diphosphate + H2O <=> Thiamin monophosphate + Orthophosphate (R00615, EC 3.6.1.-). Catalysed by ribosome biogenesis GTPase / thiamine phosphate phosphatase: Sden_3213.
- Thiamin diphosphate => Thiamin triphosphate. Thiamin diphosphate + ADP <=> Thiamin triphosphate + AMP (R11319, EC 2.7.4.3). Catalysed by adenylate kinase: Sden_1430.
- D-Glyceraldehyde 3-phosphate + Pyruvate => 1-Deoxy-D-xylulose 5-phosphate. Pyruvate + D-Glyceraldehyde 3-phosphate <=> 1-Deoxy-D-xylulose 5-phosphate + CO2 (R05636, EC 2.2.1.7). Catalysed by 1-deoxy-D-xylulose-5-phosphate synthase: Sden_2571.
- [Enzyme]-cysteine + L-Cysteine => [Enzyme]-S-sulfanylcysteine. [Enzyme]-cysteine + L-Cysteine <=> [Enzyme]-S-sulfanylcysteine + L-Alanine (R07460, EC 2.8.1.7). Catalysed by cysteine desulfurase: Sden_1458.

Name of this pathway: Thiamine metabolism - Shewanella denitrificans
KEGG pathway sdn00730
Class: Metabolism > Metabolism of cofactors and vitamins

## Modules complete in this genome
- Thiamine biosynthesis, prokaryotes, AIR (+ DXP/tyrosine) => TMP/TPP (M00127)
